Organism: Uruburuella suis 125802, genome GCF_022870845.1 (Betaproteobacteria); 5 of 12 orthologous groups of one pathway present.

- MenH, 2-succinyl-6-hydroxy-2,4-cyclohexadiene-1-carboxylate synthase (COG0596; EC 4.2.99.20): LVJ78_RS00625 (WP_132953736.1, 247 aa), LVJ78_RS00740 (WP_132953757.1, 276 aa), LVJ78_RS01625 (WP_165870927.1, 490 aa), LVJ78_RS04190 (WP_132953689.1, 310 aa), LVJ78_RS07390 (WP_132952949.1, 256 aa), LVJ78_RS11870 (WP_207894288.1, 187 aa)
- MenE/FadK, O-succinylbenzoic acid-CoA ligase (COG0318; EC 6.2.1.26): LVJ78_RS05110 (WP_132954813.1, 558 aa), LVJ78_RS05130 (WP_132952526.1, 557 aa)
- FadM, 1,4-dihydroxy-2-naphthoyl-CoA hydrolase (COG0824; EC 3.1.2.28): LVJ78_RS00485 (WP_132953711.1, 134 aa), LVJ78_RS02195 (WP_132954456.1, 142 aa), LVJ78_RS04885 (WP_132954089.1, 145 aa), LVJ78_RS10380 (WP_132952904.1, 141 aa)
- MenA, 1,4-dihydroxy-2-naphthoate polyprenyltransferase (COG1575; EC 2.5.1.74): LVJ78_RS10835 (WP_132954038.1, 302 aa)
- MtnN, Futalosine hydrolase (COG0775; EC 3.2.2.26): LVJ78_RS08265 (WP_132953203.1, 234 aa)
Not found in this genome: MenF (COG1169), MenD (COG1165), MenC (COG1441), MenB (COG0447), MqnA (COG1427), Add (COG1816), MqnD (COG2107)

Pathway or system: Menaquinone biosynthesis.
